EMBL GEMs Suttonella ornithocola CCUG 49457: Glutamate metabolism
Organism: Suttonella ornithocola CCUG 49457
3 reactions and 3 genes.
The model file names no subsystems; reactions are grouped by the subsystem or pathway that their identifiers have in BiGG, VMH, KEGG or MetaCyc, so a group may be only a fragment of its pathway.

reaction | equation | compartment | EC | gene rule | PMID
GLNS: Glutamine synthetase | ATP + L-Glutamate + Ammonium -> ADP + L-Glutamine + H+ + Phosphate | cytosol | 6.3.1.2 | WP_072575982.1 | -
GLUDxi: Glutamate dehydrogenase  NAD | L-Glutamate + H2O + NAD+ -> 2-Oxoglutarate + H+ + NADH + Ammonium | cytosol | 1.4.1.4 | WP_072577110.1 | -
GLUNpp: Glutaminase | L-Glutamine + H2O -> L-Glutamate + Ammonium | periplasm | 6.3.5.5 | WP_072576066.1 | -